Beta-ketoadipate pathway in Janthinobacterium agaricidamnosum

Class: Aromatic compound metabolism. Proteins placed by automatic annotation (unreviewed entries).

Sub-pathway: 5-oxo-4,5-dihydro-2-furylacetate from catechol
Step 3 of 3: muconolactone Delta-isomerase (EC 5.3.3.4). Genes: catC (D9M09_03160, A0A3G2E3M7)
  (S)-muconolactone = (4,5-dihydro-5-oxofuran-2-yl)-acetate [RHEA:12348]
